# Propanoate metabolism - Agathobaculum sp. NTUH-O15-33
KEGG pathway agat00640
Organism: Agathobaculum sp. NTUH-O15-33 (Prokaryotes > Bacteria > Clostridia > Agathobaculum)
The steps and any description are KEGG's general ones. This genome's genes are matched to them by orthology.
Class: Metabolism > Carbohydrate metabolism

[Reactions]
- Propanoyl-CoA <=> Propenoyl-CoA. Electron-transferring flavoprotein + Propanoyl-CoA <=> Reduced electron-transferring flavoprotein + Propenoyl-CoA (R04432, EC 1.3.8.1). Catalysed by butyryl-CoA dehydrogenase: RWV98_02565, RWV98_05280, RWV98_17925.
- Oxaloacetate + Propanoyl-CoA <=> 2-Methylcitrate. 2-Methylcitrate + CoA <=> Propanoyl-CoA + Oxaloacetate + H2O (R00931, EC 2.3.3.5). Catalysed by 2-methylcitrate synthase: RWV98_01010, RWV98_08915.
- (Z)-But-2-ene-1,2,3-tricarboxylate <=> (2S,3R)-3-Hydroxybutane-1,2,3-tricarboxylate. (2S,3R)-3-Hydroxybutane-1,2,3-tricarboxylate <=> (Z)-But-2-ene-1,2,3-tricarboxylate + H2O (R04425, EC 4.2.1.99). Catalysed by aconitate hydratase A / 2-methylisocitrate dehydratase: RWV98_10930.
- Propanoyl phosphate <=> Propanoyl-CoA. Propanoyl-CoA + Orthophosphate <=> Propanoyl phosphate + CoA (R00921, EC 2.3.1.8). Catalysed by phosphate acetyltransferase: pta (RWV98_08840).
- 2-Oxobutanoate <=> Propanoyl-CoA. 2-Oxobutanoate + CoA <=> Propanoyl-CoA + Formate (R06987, EC 2.3.1.54). Catalysed by formate C-acetyltransferase: pflB (RWV98_18490).
- Enzyme N6-(dihydrolipoyl)lysine => Enzyme N6-(lipoyl)lysine. Enzyme N6-(dihydrolipoyl)lysine + NAD+ <=> Enzyme N6-(lipoyl)lysine + NADH + H+ (R07618, EC 1.8.1.4). Catalysed by dihydrolipoyl dehydrogenase: lpdA (RWV98_10340).
- Propanoate <=> Propanoyl-CoA. Acetyl-CoA + Propanoate <=> Acetate + Propanoyl-CoA (R00928, EC 2.8.3.1). Catalysed by propionate CoA-transferase: RWV98_06145.
- Propanoate <=> Propanoyl phosphate. ATP + Propanoate <=> ADP + Propanoyl phosphate (R01353, EC 2.7.2.1). Catalysed by acetate kinase: RWV98_02050.
- beta-Alanine <=> 3-Oxopropanoate. beta-Alanine + 2-Oxoglutarate <=> 3-Oxopropanoate + L-Glutamate (R00908, EC 2.6.1.19). Catalysed by 4-aminobutyrate aminotransferase: RWV98_15125.
- Acetyl-CoA => Malonyl-CoA. ATP + Acetyl-CoA + HCO3- <=> ADP + Orthophosphate + Malonyl-CoA (R00742, EC 6.4.1.2). Catalysed by acetyl-CoA carboxylase, biotin carboxylase subunit: accC (RWV98_03805); acetyl-CoA carboxylase carboxyl transferase subunit alpha: accA (RWV98_03815); acetyl-CoA carboxylase carboxyl transferase subunit beta: accD (RWV98_03810); acetyl-CoA carboxylase biotin carboxyl carrier protein: accB (RWV98_03795).
- 2-Hydroxybutanoic acid <=> 2-Oxobutanoate. 2-Hydroxybutanoic acid + NAD+ <=> 2-Oxobutanoate + NADH + H+ (R01000, EC 1.1.1.27). Catalysed by L-lactate dehydrogenase: RWV98_12955.
- Glycerone phosphate => Methylglyoxal. Glycerone phosphate <=> Methylglyoxal + Orthophosphate (R01016, EC 4.2.3.3). Catalysed by methylglyoxal synthase: RWV98_08390.
- Hydroxyacetone => Propane-1,2-diol. Propane-1,2-diol + NAD+ <=> Hydroxyacetone + NADH + H+ (R10717, EC 1.1.1.6). Catalysed by glycerol dehydrogenase: RWV98_11420.
- (S)-Lactaldehyde <=> Methylglyoxal. (S)-Lactaldehyde + NAD+ <=> Methylglyoxal + NADH + H+ (R10715, EC 1.1.1.6). Catalysed by glycerol dehydrogenase: RWV98_11420.
- (S)-Lactate <=> Lactoyl-CoA. Lactoyl-CoA + Propanoate <=> (S)-Lactate + Propanoyl-CoA (R01449, EC 2.8.3.1). Catalysed by propionate CoA-transferase: RWV98_06145.
